Organism: Candidatus Fervidibacter sacchari PD1, genome GCF_030520105.1 (Other_Bacteria); 17 of 23 orthologous groups of one pathway present.

- AroGA, 3-deoxy-D-arabino-heptulosonate 7-phosphate (DAHP) synthase (COG2876; EC 2.5.1.54): Q2T83_RS11280 (WP_259101586.1, 360 aa)
- AroB, 3-dehydroquinate synthetase (COG0337; EC 4.2.3.4): Q2T83_RS16760 (WP_259093666.1, 541 aa)
- AroQ, 3-dehydroquinate dehydratase (COG0757; EC 4.2.1.10): Q2T83_RS09820 (WP_259099549.1, 152 aa)
- AroE, Shikimate 5-dehydrogenase (COG0169; EC 1.1.1.25): Q2T83_RS16190 (WP_259093241.1, 293 aa)
- AroK, Shikimate kinase (COG0703; EC 2.7.1.71): Q2T83_RS16760 (WP_259093666.1, 541 aa)
- AroA, 5-enolpyruvylshikimate-3-phosphate synthase (COG0128; EC 2.5.1.19): Q2T83_RS01725 (WP_259101897.1, 433 aa)
- AroC, Chorismate synthase (COG0082; EC 4.2.3.5): Q2T83_RS14215 (WP_259094267.1, 415 aa)
- PheA, Chorismate mutase (COG1605; EC 5.4.99.5): Q2T83_RS12820 (WP_259095935.1, 358 aa)
- PheA2, Prephenate dehydratase (COG0077; EC 4.2.1.51): Q2T83_RS12820 (WP_259095935.1, 358 aa)
- TrpE, Anthranilate/para-aminobenzoate synthases component I (COG0147): Q2T83_RS00040 (WP_259102345.1, 497 aa), Q2T83_RS11365 (WP_259101658.1, 498 aa)
- PabA, Anthranilate/para-aminobenzoate synthase component II (glutamine amidotransferase) (COG0512): Q2T83_RS12955 (WP_259095988.1, 198 aa)
- TrpD, Anthranilate phosphoribosyltransferase glycosyltransferase domain (COG0547; EC 2.4.2.18): Q2T83_RS17345 (WP_259093918.1, 340 aa)
- TrpF, Phosphoribosylanthranilate isomerase (COG0135; EC 5.3.1.24): Q2T83_RS04455 (WP_259095396.1, 219 aa)
- TrpC, Indole-3-glycerol phosphate synthase (COG0134; EC 4.1.1.48): Q2T83_RS17355 (WP_259093922.1, 263 aa)
- TrpA, Tryptophan synthase alpha chain (COG0159; EC 4.2.1.20): Q2T83_RS16850 (WP_259093712.1, 273 aa)
- TrpB, Tryptophan synthase beta chain (COG0133; EC 4.2.1.20): Q2T83_RS17185 (WP_259093860.1, 404 aa)
- TrpB2, Predicted alternative tryptophan synthase beta-subunit (paralog of TrpB) (COG1350; EC 4.2.1.20): Q2T83_RS16140 (WP_259093193.1, 453 aa)
Not found in this genome: AroG1 (COG0722), AroG2 (COG3200), AroD (COG0710), AroK2 (COG1685), AroH (COG4401), TyrA (COG0287)

Pathway or system: Aromatic amino acid biosynthesis.
